Fatty acid metabolism in Setaria viridis

Class: Lipid metabolism. Proteins placed by automatic annotation (unreviewed entries).

Other members. Genes: SEVIR_9G290700v2 (A0A4U6T0E0), SEVIR_9G309600v2 (A0A4U6T107), SEVIR_9G367500v2 (A0A4U6T1V3), SEVIR_7G073600v2 (A0A4U6TR72), SEVIR_6G036700v2 (A0A4U6TZU6), SEVIR_6G036400v2 (A0A4U6U5I6), SEVIR_5G435600v2 (A0A4U6UPV0), SEVIR_5G408000v2 (A0A4U6URR8), SEVIR_4G269500v2 (A0A4U6V566), SEVIR_2G277600v2 (A0A4U6W0T6), SEVIR_1G169300v2 (A0A4U6W9F2)
